Organism: Mus musculus
Source: Rat Genome Database disease ontology annotations
Evidence codes: ISO sequence orthology

Genes annotated directly (1):
- Tsen2 (tRNA splicing endonuclease subunit 2): ISO from CTD; ISO from OMIM; ISO from ClinVar PMID:18414213

Disease: pontocerebellar hypoplasia type 2B
A severe pontocerebellar hypoplasia that is characterized by progressive microcephaly, clonus, dysphagia and failure to thrive, has material basis in autosomal recessive inheritance of mutation in the TSEN2 gene.
Identifier: DOID:0060268
Synonyms: PCH2B; TSEN2-RELATED CONDITION
Parent terms: is a autosomal recessive disease; is a pontocerebellar hypoplasia type 2
